Organism: Picea abies. Proteins placed by automatic annotation (unreviewed entries).

Other members. Genes: Tps-MBO3 (I3QDW5), TPS-Far (Q675K8), TPS-Myr (Q675K9), TPS-Lim (Q675L1), TPS-Lin (Q675L2), TPS-Pin (Q675L3), TPS-Bis (Q675L6), Q94KA4, Q94KA5

Pathway: oleoresin biosynthesis (terpene metabolism) in Picea abies.
